Murein Recycling in Fictibacillus gelatini DSM 15865
Subsystem of EMBL GEMs Fictibacillus gelatini DSM 15865, a genome-scale metabolic model of Fictibacillus gelatini DSM 15865. It holds 13 reactions and 9 genes.
The model file names no subsystems; reactions are grouped by the subsystem or pathway that their identifiers have in BiGG, VMH, KEGG or MetaCyc, so a group may be only a fragment of its pathway.

- D-Alanyl-D-alanine + H2O => 2 D-Alanine in the periplasm. D alanine D alanine dipeptidase (EC 3.4.13.22), no gene assigned.
- L-alanine-L-glutamate + H2O => L-Alanine + L-Glutamate in the cytosol. L-alanyl-gamma-L-glutamate peptidase (EC 3.4.13.18), encoded by WP_026676290.1 or WP_026676849.1.
- H2O + Two disacharide linked murein units, pentapeptide crosslinked tetrapeptide (A2pm->D-ala) (middle of chain) => Two linked disacharide pentapeptide and tetrapeptide murein units (uncrosslinked, middle of chain) in the periplasm. Murein D,D-endopeptidase (murein5px4p) (periplasm), encoded by WP_026678981.1.
- H2O + Three disacharide linked murein units (tetrapeptide crosslinked tetrapeptide (A2pm->D-ala) & tetrapeptide corsslinked tetrapeptide (A2pm->D-ala)) (middle of chain) => Three disacharide linked murein units (tetrapeptide crosslinked tetrapeptide (A2pm->D-ala), one uncrosslinked tetrapaptide) (middle of chain) in the periplasm. Murein D,D-endopeptidase (murein4px4px4p) (periplasm), encoded by WP_026678981.1.
- Three disacharide linked murein units (tetrapeptide crosslinked tetrapeptide (A2pm->D-ala), one uncrosslinked tetrapaptide) (middle of chain) => N-Acetyl-D-glucosamine(anhydrous)N-Acetylmuramyl-tetrapeptide + Two disacharide linked murein units, tetrapeptide corsslinked tetrapeptide (A2pm->D-ala) (middle of chain) in the periplasm. Murein lytic transglycosylase (murein4px4p4p) (periplasm), encoded by WP_026676090.1 or WP_026678959.1.
- N-Acetyl-D-glucosamine(anhydrous)N-Acetylmuramyl-tetrapeptide + H2O => L-alanine-D-glutamate-meso-2,6-diaminoheptanedioate-D-alanine + N-Acetyl-D-glucosamine(anhydrous)N-Acetylmuramic acid in the periplasm. N-Acetyl-D-glucosamine(anhydrous)N-Acetylmuramyl-tetrapeptide amidase (periplasm), encoded by WP_081412772.1.
- N-Acetyl-D-glucosamine(anhydrous)N-Acetylmuramyl-tetrapeptide + H2O => D-Alanine + N-Acetyl-D-glucosamine(anhydrous)N-Acetylmuramyl-tripeptide in the periplasm. N-Acetyl-D-glucosamine(anhydrous)N-Acetylmuramyl-tetrapeptide L,D-carboxypeptidase (periplasmic), no gene assigned.
- N-Acetyl-D-glucosamine(anhydrous)N-Acetylmuramyl-tripeptide + H2O => L-alanine-D-glutamate-meso-2,6-diaminoheptanedioate + N-Acetyl-D-glucosamine(anhydrous)N-Acetylmuramic acid in the periplasm. N-Acetyl-D-glucosamine(anhydrous)N-Acetylmuramyl-tripeptide amidase (periplasm), encoded by WP_081412772.1.
- H2O + Two disacharide linked murein units, tetrapeptide corsslinked tetrapeptide (A2pm->D-ala) (middle of chain) => Two linked disacharide tetrapeptide murein units (uncrosslinked, middle of chain) in the periplasm. Murein D,D-endopeptidase (murein4px4p) (periplasm), encoded by WP_026678981.1.
- Two linked disacharide tetrapeptide murein units (uncrosslinked, middle of chain) => 2 N-Acetyl-D-glucosamine(anhydrous)N-Acetylmuramyl-tetrapeptide in the periplasm. Murein lytic transglycosylase (murein4p4p) (periplasm), encoded by WP_026676090.1 or WP_026678959.1.
- H2O + Two disacharide linked murein units, pentapeptide corsslinked tripeptide (A2pm->A2pm) (middle of chain) => Two linked disacharide pentapeptide and tripeptide murein units (uncrosslinked, middle of chain) in the periplasm. Murein L,D-endopeptidase (murein5px3p) (periplasm), encoded by WP_026675829.1 or WP_026676595.1 or WP_051291322.1.
- Two linked disacharide tetrapeptide and tripeptide murein units (uncrosslinked, middle of chain) => N-Acetyl-D-glucosamine(anhydrous)N-Acetylmuramyl-tripeptide + N-Acetyl-D-glucosamine(anhydrous)N-Acetylmuramyl-tetrapeptide in the periplasm. Murein lytic transglycosylase (murein4p3p) (periplasm), encoded by WP_026676090.1 or WP_026678959.1.
- Two linked disacharide tripeptide murein units (uncrosslinked, middle of chain) => 2 N-Acetyl-D-glucosamine(anhydrous)N-Acetylmuramyl-tripeptide in the periplasm. Murein lytic transglycosylase (murein3p3p) (periplasm), encoded by WP_026676090.1 or WP_026678959.1.

Genes: WP_081412772.1, WP_026676290.1, WP_026676849.1, WP_026678981.1, WP_026675829.1, WP_026676595.1, WP_051291322.1, WP_026676090.1, WP_026678959.1